Organism: Vaccinium macrocarpon
Source: MapMan bin assignment (PLAZA 5.0)

Genes assigned to this bin (2):
- vmacro09540
- vmacro11852

MapMan bin: Solute transport > carrier-mediated transport > choline transporter (CHER/CTL1)
Identifier: 24.2.25
Parent bin: Solute transport > carrier-mediated transport
